Organism: Gardnerella vaginalis ATCC 14019, genome GCF_000159155.2 (Actinomycetota); 2 of 14 orthologous groups of one pathway present.

- GlnS, Glutamyl-tRNA synthetase (COG0008; EC 6.1.1.17): HMPREF0421_RS00405 (WP_009993597.1, 349 aa), HMPREF0421_RS06350 (WP_009994637.1, 520 aa)
- HemY, Protoporphyrinogen IX oxidase (COG1232; EC 1.3.3.4): HMPREF0421_RS00310 (WP_004114139.1, 538 aa)
Not found in this genome: HemA (COG0373), HemL (COG0001), HemB (COG0113), HemC (COG0181), HemD (COG1587), HemE (COG0407), HemF (COG0408), HemN (COG0635), FldA (COG0716), HemJ (COG1981), HemH (COG0276), CysG2 (COG1648)

Pathway or system: Heme biosynthesis.
